Organism: Salinicola tamaricis F01, genome GCF_003006155.1 (Gammaproteobacteria); 9 of 12 orthologous groups of one pathway present.

- ArgA, N-acetylglutamate synthase (COG1246; EC 2.3.1.1): CN538_RS08350 (WP_106419135.1, 151 aa), CN538_RS09150 (WP_164999557.1, 295 aa)
- ArgJ, Glutamate N-acetyltransferase (ornithine transacetylase) (COG1364; EC 2.3.1.1;EC 2.3.1.35): CN538_RS19310 (WP_106420476.1, 402 aa)
- ArgC, N-acetyl-gamma-glutamylphosphate reductase (COG0002; EC 1.2.1.38): CN538_RS21755 (WP_242495505.1, 76 aa), CN538_RS21760 (WP_242495744.1, 70 aa)
- ArgD, Acetylornithine aminotransferase (COG0160; EC 2.6.1.11): CN538_RS06855 (WP_106418950.1, 425 aa), CN538_RS09715 (WP_242495732.1, 377 aa), CN538_RS16945 (WP_106420192.1, 422 aa), CN538_RS24445 (WP_277985014.1, 197 aa)
- ArgE, Acetylornithine deacetylase (COG0624; EC 3.5.1.16): CN538_RS10935 (WP_106419446.1, 385 aa), CN538_RS12335 (WP_106419618.1, 474 aa), CN538_RS12340 (WP_207233492.1, 265 aa), CN538_RS15305 (WP_106419999.1, 397 aa), CN538_RS21170 (WP_207233491.1, 95 aa)
- CarA, Carbamoylphosphate synthase small subunit (COG0505; EC 6.3.5.5): CN538_RS05800 (WP_106418832.1, 385 aa)
- ArgF, Ornithine carbamoyltransferase (COG0078; EC 2.1.3.3): CN538_RS18615 (WP_106420394.1, 305 aa)
- ArgG, Argininosuccinate synthase (COG0137; EC 6.3.4.5): CN538_RS18600 (WP_106420392.1, 406 aa)
- ArgH, Argininosuccinate lyase (COG0165; EC 4.3.2.1): CN538_RS05950 (WP_106418846.1, 470 aa)
Not found in this genome: ArgB (COG0548), ArgD (COG4992), CarB (COG0458)

Pathway or system: Arginine biosynthesis.
